Gut microbiome atlas model msp_1238: One carbon pool by folate
Organism: unclassified Oscillibacter (metagenomic species pangenome msp_1238)
14 reactions.
The model file names no subsystems; reactions are grouped by the subsystem or pathway that their identifiers have in BiGG, VMH, KEGG or MetaCyc, so a group may be only a fragment of its pathway.

reaction | equation | compartment | EC | gene rule | PMID
rxn00684: 5,6,7,8-Tetrahydrofolate:NAD+ oxidoreductase | NADH + H+ + Dihydrofolate -> NAD + Tetrahydrofolate | cytosol | 1.5.1.3 | - | -
rxn00690: Formate:tetrahydrofolate ligase (ADP-forming) | ATP + Formate + Tetrahydrofolate -> ADP + Phosphate + 10-Formyltetrahydrofolate | cytosol | 3.5.4.9, 6.3.4.3 | - | -
rxn01211: 5,10-Methenyltetrahydrofolate 5-hydrolase(decyclizing) | H2O + 5-10-Methenyltetrahydrofolate <-> H+ + 10-Formyltetrahydrofolate | cytosol | 3.5.4.9, 6.3.4.3 | - | -
rxn12649: dihydrofolate reductase | 2 NADP + Tetrahydrofolate -> 2 NADPH + 2 H+ + Folate | cytosol | 1.5.1.3 | - | -
rxn14120: 5,6,7,8-Tetrahydrofolate:NAD+ oxidoreductase | 2 NAD + Tetrahydrofolate <-> 2 NADH + 2 H+ + Folate | cytosol | 1.5.1.3 | - | -
rxn00686: 5,6,7,8-Tetrahydrofolate:NADP+ oxidoreductase | NADPH + H+ + Dihydrofolate -> NADP + Tetrahydrofolate | cytosol | 1.5.1.3 | - | -
rxn00907: 5,10-methylenetetrahydrofolate:NADP+ oxidoreductase | NADP + 5-10-Methylenetetrahydrofolate <-> NADPH + 5-10-Methenyltetrahydrofolate | cytosol | 1.5.1.5 | - | -
rxn03005 | H2O + 5-10-Methenyltetrahydrofolate + GAR -> 2 H+ + Tetrahydrofolate + N-Formyl-GAR | cytosol | 2.1.2.2 | - | -
rxn00910: 5-methyltetrahydrofolate:NADP+ oxidoreductase | NADPH + H+ + 5-10-Methylenetetrahydrofolate -> NADP + 5-Methyltetrahydrofolate | cytosol | 1.5.1.20, 1.7.99.5 | - | -
rxn01601: Dihydrofolate:NAD+ oxidoreductase | NAD + Dihydrofolate -> NADH + H+ + Folate | cytosol | 1.5.1.3 | - | -
rxn01602: Dihydrofolate:NADP+ oxidoreductase | NADP + Dihydrofolate -> NADPH + H+ + Folate | cytosol | 1.5.1.3 | - | -
rxn01654: 5-Formiminotetrahydrofolate ammonia-lyase (cyclizing) | 2 H+ + 5-Formiminotetrahydrofolate -> NH3 + 5-10-Methenyltetrahydrofolate | cytosol | 4.3.1.4 | - | -
rxn02283: 5-Formyltetrahydrofolate:L-glutamate N-formiminotransferase | L-Glutamate + 5-Formyltetrahydrofolate -> H+ + Tetrahydrofolate + N-Formyl-L-glutamate | cytosol | 2.1.2.5 | - | -
rxn04954: 5-methyltetrahydrofolate:NAD+ oxidoreductase | NADH + H+ + 5-10-Methylenetetrahydrofolate -> NAD + 5-Methyltetrahydrofolate | cytosol | 1.5.1.20 | - | -